# Teichoic acid biosynthesis - Alistipes ihumii
KEGG pathway aiu00552
Organism: Alistipes ihumii (Prokaryotes > Bacteria > Bacteroidota > Alistipes)
Genes are placed on KEGG's reference pathway by orthology. The organism may not use every step.
Class: Metabolism > Glycan biosynthesis and metabolism

[Reactions]
di-trans,poly-cis-Undecaprenyl diphosphate => di-trans,poly-cis-Undecaprenyl phosphate. di-trans,poly-cis-Undecaprenyl diphosphate + H2O <=> di-trans,poly-cis-Undecaprenyl phosphate + Orthophosphate (R05627, EC 3.6.1.27). Catalysed by undecaprenyl-diphosphatase: NQ491_06525; undecaprenyl-diphosphatase: NQ491_06620.
